Organism: Triticum aestivum
Source: MapMan bin assignment (PLAZA 5.0)

Genes assigned to this bin (8):
LOC123121425, LOC100415830, LOC123111857, LOC123103648, LOC123098018, LOC123160945, LOC123092721, LOC100415829

MapMan bin: Coenzyme metabolism > chlorophyll metabolism > chlorophyll biosynthesis > protochlorophyllide oxidoreductase (POR) activities > light-dependent POR chaperone (CPP1)
Identifier: 7.13.1.4.2
Parent bin: Coenzyme metabolism > chlorophyll metabolism > chlorophyll biosynthesis > protochlorophyllide oxidoreductase (POR) activities
